S-adenosyl-L-methionine biosynthesis in Hyphomonas polymorpha PS728

Class: Amino-acid biosynthesis. Proteins placed by automatic annotation (unreviewed entries).

Sub-pathway: S-adenosyl-L-methionine from L-methionine
Step 1 of 1: methionine adenosyltransferase (EC 2.5.1.6). Genes: metK (HPO_01255, A0A062VQQ0)
  L-methionine + ATP + H2O = S-adenosyl-L-methionine + phosphate + diphosphate [RHEA:21080]
